MapMan bin: Cellular respiration > oxidative phosphorylation > NADH dehydrogenase complex > non-core modules > beta subcomplex > component NDUFB8
Species: Carpinus fangiana
Database: MapMan bin assignment (PLAZA 5.0)
Identifier: 2.4.1.4.2.6
Parent bin: Cellular respiration > oxidative phosphorylation > NADH dehydrogenase complex > non-core modules > beta subcomplex

Genes assigned to this bin (1):
- Cfa012751
